Xylene degradation - Billgrantia tianxiuensis
KEGG pathway htx00622
Organism: Billgrantia tianxiuensis (Prokaryotes > Bacteria > other Gammaproteobacteria > Billgrantia)
Projected from a reference pathway through KEGG orthologs, so not all of it need apply to this organism.
Only part of this genome's gene assignments is listed here.
Class: Metabolism > Xenobiotics biodegradation and metabolism

Reactions
* 4-Methylbenzyl alcohol => p-Tolualdehyde. 4-Methylbenzyl alcohol + NAD+ <=> p-Tolualdehyde + NADH + H+ (R05282, EC 1.1.1.90). Catalysed by aryl-alcohol dehydrogenase: EKK97_21205.
* 2-Methylbenzyl alcohol => 2-Methylbenzaldehyde. 2-Methylbenzyl alcohol + NAD+ <=> 2-Methylbenzaldehyde + NADH + H+ (R05348, EC 1.1.1.90). Catalysed by aryl-alcohol dehydrogenase: EKK97_21205.
* 3-Methylbenzyl alcohol => 3-Methylbenzaldehyde. 3-Methylbenzyl alcohol + NAD+ <=> 3-Methylbenzaldehyde + NADH + H+ (R05347, EC 1.1.1.90). Catalysed by aryl-alcohol dehydrogenase: EKK97_21205.
* 2-Hydroxy-2,4-pentadienoate => 4-Hydroxy-2-oxopentanoate. 2-Hydroxy-2,4-pentadienoate + H2O <=> 4-Hydroxy-2-oxopentanoate (R02601, EC 4.2.1.80). Catalysed by 2-keto-4-pentenoate hydratase: EKK97_09970.
* 4-Hydroxy-2-oxopentanoate => Pyruvate + Acetaldehyde. Acetaldehyde + Pyruvate <=> 4-Hydroxy-2-oxopentanoate (R00750, EC 4.1.3.39). Catalysed by 4-hydroxy 2-oxovalerate aldolase: dmpG (EKK97_09990).
* 2-Hydroxy-5-methyl-cis,cis-muconate <=> 2-Oxo-5-methyl-cis-muconate (R05389, EC 5.3.2.6). Catalysed by 4-oxalocrotonate tautomerase: EKK97_04130, EKK97_09980, EKK97_21025.
* 2-Oxo-5-methyl-cis-muconate => 2-Hydroxy-cis-hex-2,4-dienoate. 2-Oxo-5-methyl-cis-muconate <=> 2-Hydroxy-cis-hex-2,4-dienoate + CO2 (R05374, EC 4.1.1.77). Catalysed by 2-oxo-3-hexenedioate decarboxylase: EKK97_09975.
* Toluate => cis-1,2-Dihydroxy-4-methylcyclohexa-3,5-diene-1-carboxylate. Toluate + Oxygen + NADH + H+ <=> cis-1,2-Dihydroxy-4-methylcyclohexa-3,5-diene-1-carboxylate + NAD+ (R05290, EC 1.14.12.-). Catalysed by benzoate/toluate 1,2-dioxygenase subunit alpha: EKK97_21110; benzoate/toluate 1,2-dioxygenase subunit beta: benB (EKK97_21105); benzoate/toluate 1,2-dioxygenase reductase component: EKK97_21100.
* o-Toluate => 1,2-Dihydroxy-6-methylcyclohexa-3,5-dienecarboxylate. o-Toluate + Oxygen + NADH + H+ <=> 1,2-Dihydroxy-6-methylcyclohexa-3,5-dienecarboxylate + NAD+ (R05428, EC 1.14.12.-). Catalysed by benzoate/toluate 1,2-dioxygenase subunit alpha: EKK97_21110; benzoate/toluate 1,2-dioxygenase subunit beta: benB; benzoate/toluate 1,2-dioxygenase reductase component: EKK97_21100.
* m-Methylbenzoate => 1,6-Dihydroxy-5-methylcyclohexa-2,4-dienecarboxylate. m-Methylbenzoate + NADH + Oxygen + H+ <=> 1,6-Dihydroxy-5-methylcyclohexa-2,4-dienecarboxylate + NAD+ (R05665, EC 1.14.12.-). Catalysed by benzoate/toluate 1,2-dioxygenase subunit alpha: EKK97_21110; benzoate/toluate 1,2-dioxygenase subunit beta: benB; benzoate/toluate 1,2-dioxygenase reductase component: EKK97_21100.
* Toluate => cis-1,2-Dihydroxy-4-methylcyclohexa-3,5-diene-1-carboxylate. Toluate + Oxygen + NADPH + H+ <=> cis-1,2-Dihydroxy-4-methylcyclohexa-3,5-diene-1-carboxylate + NADP+ (R05291, EC 1.14.12.-). Catalysed by benzoate/toluate 1,2-dioxygenase subunit alpha: EKK97_21110; benzoate/toluate 1,2-dioxygenase subunit beta: benB; benzoate/toluate 1,2-dioxygenase reductase component: EKK97_21100.
